Organism: Mobiluncus mulieris ATCC 35239. Proteins placed by automatic annotation (unreviewed entries).

Member: glycine hydroxymethyltransferase (EC 2.1.2.1). Genes: glyA (HMPREF0580_1996, E0QSW8)
  (6R)-5,10-methylene-5,6,7,8-tetrahydrofolate + glycine + H2O = (6S)-5,6,7,8-tetrahydrofolate + L-serine [RHEA:15481]
Member: methylenetetrahydrofolate reductase (NADH) (EC 1.5.1.54); methylenetetrahydrofolate reductase [NAD(P)H] (EC 1.5.1.20). Genes: metF (HMPREF0580_2340, E0QTX5)
  (6S)-5-methyl-5,6,7,8-tetrahydrofolate + NAD(+) = (6R)-5,10-methylene-5,6,7,8-tetrahydrofolate + NADH + H(+) [RHEA:19821]
Member: methylenetetrahydrofolate dehydrogenase (NADP(+)) (EC 1.5.1.5); methenyltetrahydrofolate cyclohydrolase (EC 3.5.4.9). Genes: folD (HMPREF0580_1995, E0QSW7)
  (6R)-5,10-methylene-5,6,7,8-tetrahydrofolate + NADP(+) = (6R)-5,10-methenyltetrahydrofolate + NADPH [RHEA:22812]
  (6R)-5,10-methenyltetrahydrofolate + H2O = (6R)-10-formyltetrahydrofolate + H(+) [RHEA:23700]

Pathway: tetrahydrofolate interconversion (one-carbon metabolism) in Mobiluncus mulieris ATCC 35239.
